# Vesicle trafficking > post-Golgi trafficking > clathrin coated vesicle (CCV) machinery > CCV plasma membrane detachment

Organism: Davidia involucrata
Source: MapMan bin assignment (PLAZA 5.0)

Vesicle trafficking > post-Golgi trafficking > clathrin coated vesicle (CCV) machinery > CCV plasma membrane detachment > dynamin (DRP2) (3):
- Dinv22132
- Dinv29625
- Dinv29672

Identifier: 22.3.1.9
Parent bin: Vesicle trafficking > post-Golgi trafficking > clathrin coated vesicle (CCV) machinery
Child terms with annotated genes: Vesicle trafficking > post-Golgi trafficking > clathrin coated vesicle (CCV) machinery > CCV plasma membrane detachment > dynamin (DRP2) (3)
